A KEGG organism pathway
Organism: Methanohalophilus portucalensis (Prokaryotes > Archaea > Methanobacteriota > Methanohalophilus)
The steps and any description are KEGG's general ones. This genome's genes are matched to them by orthology.

## Reactions
beta-Alanine => D-4'-Phosphopantothenate. ATP + (R)-4-Phosphopantoate + beta-Alanine <=> AMP + Diphosphate + D-4'-Phosphopantothenate (R09379, EC 6.3.2.36). Catalysed by 4-phosphopantoate---beta-alanine ligase: BKM01_07585.
L-Aspartate => beta-Alanine. L-Aspartate <=> beta-Alanine + CO2 (R00489, EC 4.1.1.11). Catalysed by tyrosine decarboxylase / aspartate 1-decarboxylase: BKM01_10435.

Name of this pathway: beta-Alanine metabolism - Methanohalophilus portucalensis
KEGG pathway mpot00410
Class: Metabolism > Metabolism of other amino acids
